Organism: Oryza sativa Kitaake
Source: MapMan bin assignment (PLAZA 5.0)

Genes assigned to this bin (3):
- OsKitaake03g423100
- OsKitaake09g200300
- OsKitaake12g094600

MapMan bin: Photosynthesis > photophosphorylation > chlororespiration > NADH dehydrogenase-like (NDH) complex > assembly and maintenance > Cpn60 chaperonin heterodimer > subunit alpha
Identifier: 1.1.8.1.6.2.1
Parent bin: Photosynthesis > photophosphorylation > chlororespiration > NADH dehydrogenase-like (NDH) complex > assembly and maintenance > Cpn60 chaperonin heterodimer
